Cofactor and Prosthetic Group Biosynthesis in Dickeya paradisiaca NCPPB 2511
Subsystem of EMBL GEMs Dickeya paradisiaca NCPPB 2511, a genome-scale metabolic model of Dickeya paradisiaca NCPPB 2511. It holds 176 reactions and 168 genes.
The model file names no subsystems; reactions are grouped by the subsystem or pathway that their identifiers have in BiGG, VMH, KEGG or MetaCyc, so a group may be only a fragment of its pathway.

1. 4-amino-4-deoxychorismate synthase, EC 2.6.1.85
   Chorismate + L-Glutamine → 4-amino-4-deoxychorismate + L-Glutamate  (cytosol)
   Genes: WP_012764004.1 and WP_015853716.1

2. 4-aminobenzoate synthase, EC 4.1.3.38
   4-amino-4-deoxychorismate → 4-Aminobenzoate + H+ + Pyruvate  (cytosol)
   Genes: WP_012765206.1 or WP_012765207.1

3. Dihydropteroate synthase, EC 2.5.1.15
   4-Aminobenzoate + 6-hydroxymethyl-dihydropterin pyrophosphate → Dihydropteroate + Diphosphate  (cytosol)
   Genes: WP_015855013.1

4. Dihydrofolate synthase, EC 6.3.2.17
   ATP + Dihydropteroate + L-Glutamate → ADP + 7,8-Dihydrofolate + H+ + Phosphate  (cytosol)
   Genes: WP_015854256.1

5. Dihydrofolate reductase, EC 1.5.1.3
   7,8-Dihydrofolate + H+ + NADPH ⇌ NADP+ + 5,6,7,8-Tetrahydrofolate  (cytosol)
   Genes: WP_012764229.1

6. 1-deoxy-D-xylulose 5-phosphate synthase, EC 2.2.1.7
   Glyceraldehyde 3-phosphate + H+ + Pyruvate → CO2 + 1-deoxy-D-xylulose 5-phosphate  (cytosol)
   Genes: WP_023638419.1

7. 1-deoxy-D-xylulose reductoisomerase, EC 1.1.1.267
   1-deoxy-D-xylulose 5-phosphate + H+ + NADPH → 2-C-methyl-D-erythritol 4-phosphate + NADP+  (cytosol)
   Genes: WP_015854653.1

8. 2-C-methyl-D-erythritol 4-phosphate cytidylyltransferase, EC 2.7.7.60
   2-C-methyl-D-erythritol 4-phosphate + CTP + H+ → 4-(cytidine 5'-diphospho)-2-C-methyl-D-erythritol + Diphosphate  (cytosol)
   Genes: WP_012764495.1

9. 4-(cytidine 5'-diphospho)-2-C-methyl-D-erythritol kinase, EC 2.7.1.148
   4-(cytidine 5'-diphospho)-2-C-methyl-D-erythritol + ATP → 2-phospho-4-(cytidine 5'-diphospho)-2-C-methyl-D-erythritol + ADP + H+  (cytosol)
   Genes: WP_012765463.1

10. 2-C-methyl-D-erythritol 2,4-cyclodiphosphate synthase, EC 4.6.1.12
   2-phospho-4-(cytidine 5'-diphospho)-2-C-methyl-D-erythritol → 2-C-methyl-D-erythritol 2,4-cyclodiphosphate + CMP  (cytosol)
   Genes: WP_012764496.1

11. 2C-methyl-D-erythritol 2,4 cyclodiphosphate dehydratase
   2-C-methyl-D-erythritol 2,4-cyclodiphosphate + NADH → 1-hydroxy-2-methyl-2-(E)-butenyl 4-diphosphate + H2O + NAD+  (cytosol)
   Genes: WP_015854419.1

12. 1-hydroxy-2-methyl-2-(E)-butenyl 4-diphosphate reductase (dmpp), EC 1.17.1.2
   H+ + 1-hydroxy-2-methyl-2-(E)-butenyl 4-diphosphate + NADH → Dimethylallyl diphosphate + H2O + NAD+  (cytosol)
   Genes: WP_012764220.1 or WP_015853933.1

13. Dimethylallyltranstransferase, EC 2.5.1.1
   Dimethylallyl diphosphate + Isopentenyl diphosphate → Geranyl diphosphate + Diphosphate  (cytosol)
   Genes: WP_015854571.1

14. Geranyltranstransferase, EC 2.5.1.10
   Geranyl diphosphate + Isopentenyl diphosphate → Farnesyl diphosphate + Diphosphate  (cytosol)
   Genes: WP_015854571.1

15. Heme O synthase, EC 2.5.1.-
   Farnesyl diphosphate + H2O + Protoheme → Heme O + Diphosphate  (cytosol)
   Genes: WP_015854564.1

16. Octaprenyl pyrophosphate synthase, EC 2.5.1.90
   Farnesyl diphosphate + 5 Isopentenyl diphosphate → All-trans-Octaprenyl diphosphate + 5 Diphosphate  (cytosol)
   Genes: WP_015855023.1

17. 1,4-dihydroxy-2-naphthoate octaprenyltransferase
   1,4-Dihydroxy-2-naphthoate + All-trans-Octaprenyl diphosphate → 2-Demethylmenaquinone 8 + CO2 + H+ + Diphosphate  (cytosol)
   Genes: WP_015855444.1

18. S-adenosylmethione:2-demethylmenaquinone methyltransferase
   2-Demethylmenaquinone 8 + S-Adenosyl-L-methionine → S-Adenosyl-L-homocysteine + H+ + Menaquinone 8  (cytosol)
   Genes: WP_012765517.1 or WP_015855410.1 or WP_015855445.1

19. L-aspartate oxidase
   L-Aspartate + Menaquinone 8 → H+ + Iminoaspartate + Menaquinol 8  (cytosol)
   Genes: WP_015854474.1

20. Quinolinate synthase, EC 2.5.1.72
   Dihydroxyacetone phosphate + Iminoaspartate → 2 H2O + Phosphate + Quinolinate  (cytosol)
   Genes: WP_012764782.1

21. Nicotinate-nucleotide diphosphorylase (carboxylating), EC 2.4.2.19
   2 H+ + 5-Phospho-alpha-D-ribose 1-diphosphate + Quinolinate → CO2 + Nicotinate D-ribonucleotide + Diphosphate  (cytosol)
   Genes: WP_012764297.1

22. 1,4-dihydroxy-2-naphthoate octaprenyltransferase, EC 2.5.1.74
   1,4-Dihydroxy-2-naphthoate + H+ + All-trans-Octaprenyl diphosphate → 2-Demethylmenaquinol 8 + CO2 + Diphosphate  (cytosol)
   Genes: WP_015855444.1

23. S-adenosylmethione:2-demthylmenaquinole methyltransferase (menaquinone 8), EC 2.1.1.163
   2-Demethylmenaquinol 8 + S-Adenosyl-L-methionine → S-Adenosyl-L-homocysteine + H+ + Menaquinol 8  (cytosol)
   Genes: WP_015855410.1

24. Hydroxybenzoate octaprenyltransferase, EC 2.5.1.39
   4-Hydroxybenzoate + All-trans-Octaprenyl diphosphate → 3-Octaprenyl-4-hydroxybenzoate + Diphosphate  (cytosol)
   Genes: WP_081636767.1

25. Octaprenyl-hydroxybenzoate decarboxylase, EC 4.1.1.98
   3-Octaprenyl-4-hydroxybenzoate + H+ → 2-Octaprenylphenol + CO2  (cytosol)
   Genes: WP_015854252.1 or WP_015855401.1 or (WP_015854252.1 and WP_015855401.1)

26. 2-Octaprenylphenol hydroxylase
   2-Octaprenylphenol + 0.5 O2 → 2-Octaprenyl-6-hydroxyphenol  (cytosol)
   Genes: WP_015855408.1

27. Undecaprenyl diphosphate synthase, EC 2.5.1, 2.5.1.31, 2.5.1.
   Farnesyl diphosphate + 8 Isopentenyl diphosphate → 8 Diphosphate + Undecaprenyl diphosphate  (cytosol)
   Genes: WP_015854651.1

28. Isopentenyl-diphosphate D-isomerase, EC 5.3.3.2
   Isopentenyl diphosphate ⇌ Dimethylallyl diphosphate  (cytosol)
   Genes: WP_015854244.1

29. 1-hydroxy-2-methyl-2-(E)-butenyl 4-diphosphate reductase (ipdp), EC 1.17.1.2
   H+ + 1-hydroxy-2-methyl-2-(E)-butenyl 4-diphosphate + NADH → H2O + Isopentenyl diphosphate + NAD+  (cytosol)
   Genes: WP_012764220.1 or WP_015853933.1

30. 2C-methyl-D-erythritol 2,4 cyclodiphosphate dehydratase
   2-C-methyl-D-erythritol 2,4-cyclodiphosphate + 2 Flavodoxin reduced + H+ → 2 Flavodoxin semi oxidized + 1-hydroxy-2-methyl-2-(E)-butenyl 4-diphosphate + H2O  (cytosol)
   Genes: (WP_012764740.1 and WP_015854419.1) or (WP_015854419.1 and WP_015854965.1)

31. Pyridoxine 5'-phosphate synthase
   1-deoxy-D-xylulose 5-phosphate + NAD+ + O-Phospho-4-hydroxy-L-threonine → CO2 + H+ + 2 H2O + NADH + Pyridoxine 5'-phosphate + Phosphate  (cytosol)
   Genes: WP_015853850.1 or (WP_012764233.1 and WP_015854464.1)

32. Pyridoxine 5'-phosphate oxidase, EC 1.4.3.5
   O2 + Pyridoxine 5'-phosphate → Hydrogen peroxide + Pyridoxal 5'-phosphate  (cytosol)
   Genes: WP_012765307.1 or WP_023638124.1

33. D-alanine transaminase
   D-Alanine + Pyridoxal 5'-phosphate → Pyridoxamine 5'-phosphate + Pyruvate  (cytosol)
   Genes: WP_015854444.1

34. Pyridoxamine 5'-phosphate oxidase, EC 1.4.3.5
   H2O + O2 + Pyridoxamine 5'-phosphate → Hydrogen peroxide + Ammonium + Pyridoxal 5'-phosphate  (cytosol)
   Genes: WP_012765307.1 or WP_023638124.1

35. Alanine transaminase
   L-Alanine + Pyridoxal 5'-phosphate → Pyridoxamine 5'-phosphate + Pyruvate  (cytosol)
   Genes: WP_015854444.1

36. Pyridoxal 5-phosphate phosphatase, EC 3.1.3.74
   H2O + Pyridoxal 5'-phosphate → Phosphate + Pyridoxal  (cytosol)
   Genes: WP_012763886.1 or WP_012764801.1 or WP_015855570.1

37. Pyridoxal kinase, EC 2.7.1.35
   ATP + Pyridoxal → ADP + H+ + Pyridoxal 5'-phosphate  (cytosol)
   Genes: WP_012765309.1

38. Pyridoxine 5-phosphate phosphatase, EC 3.1.3.74
   H2O + Pyridoxine 5'-phosphate → Phosphate + Pyridoxine  (cytosol)
   Genes: WP_012764801.1

39. Pyridoxine kinase, EC 2.7.1.35
   ATP + Pyridoxine → ADP + H+ + Pyridoxine 5'-phosphate  (cytosol)
   Genes: WP_012765309.1

40. Thiazole phosphate synthesis
   ATP + L-Cysteine + 1-deoxy-D-xylulose 5-phosphate + L-Tyrosine → 4-Methyl-5-(2-phosphoethyl)-thiazole + L-Alanine + AMP + CO2 + H+ + H2O + Diphosphate + 4-Hydroxy-benzyl alcohol  (cytosol)
   Genes: WP_015854574.1 or WP_015854758.1

41. Thiamine-phosphate diphosphorylase, EC 2.5.1.3
   2-Methyl-4-amino-5-hydroxymethylpyrimidine diphosphate + 4-Methyl-5-(2-phosphoethyl)-thiazole + H+ → Diphosphate + Thiamin monophosphate  (cytosol)
   Genes: WP_015855367.1

42. Thiamine-phosphate kinase, EC 2.7.4.16
   ATP + Thiamin monophosphate → ADP + Thiamine diphosphate  (cytosol)
   Genes: WP_015854569.1 or WP_015854574.1

43. 2-oxoglutarate decarboxylase, EC 4.1.1.71
   2-Oxoglutarate + H+ + Thiamine diphosphate → CO2 + Succinate semialdehyde-thiamin diphosphate anion  (cytosol)
   Genes: WP_012764667.1

44. 2-succinyl-6-hydroxy-2,4-cyclohexadiene 1-carboxylate synthase
   Isochorismate + Succinate semialdehyde-thiamin diphosphate anion → 2-Succinyl-6-hydroxy-2,4-cyclohexadiene-1-carboxylate + Pyruvate + Thiamine diphosphate  (cytosol)
   Genes: WP_012764667.1

45. O-succinylbenzoate-CoA synthase, EC 4.2.1.113
   2-Succinyl-6-hydroxy-2,4-cyclohexadiene-1-carboxylate → H2O + O-Succinylbenzoate  (cytosol)
   Genes: WP_012764670.1 or WP_015854897.1

46. O-succinylbenzoate-CoA ligase, EC 6.2.1.26
   ATP + CoA + O-Succinylbenzoate → AMP + Diphosphate + O-Succinylbenzoyl-CoA  (cytosol)
   Genes: WP_012764671.1 or WP_015854755.1

47. 1,4-dihydroxy-2-napthoyl-CoA synthase
   H+ + O-Succinylbenzoyl-CoA → 1,4-dihydroxy-2-napthoyl-CoA + H2O  (cytosol)
   Genes: WP_012764669.1

48. 1,4-dihydroxy-2-napthoyl-CoA thioesterase
   1,4-dihydroxy-2-napthoyl-CoA + H2O → CoA + 1,4-Dihydroxy-2-naphthoate + H+  (cytosol)
   Genes: WP_012764774.1

49. Naphthoate synthase, EC 4.1.3.36
   O-Succinylbenzoyl-CoA → CoA + 1,4-Dihydroxy-2-naphthoate  (cytosol)
   Genes: WP_012764669.1

50. Thiamin pyrophosphatase, EC 3.6.1.15
   H2O + Thiamine diphosphate → H+ + Phosphate + Thiamin monophosphate  (cytosol)
   Genes: WP_015853759.1

51. Gamma-glutamylcysteine synthetase, EC 6.3.2.2
   ATP + L-Cysteine + L-Glutamate → ADP + Gamma-L-Glutamyl-L-cysteine + H+ + Phosphate  (cytosol)
   Genes: WP_012764625.1

52. Glutathione synthetase, EC 6.3.2.3
   ATP + Gamma-L-Glutamyl-L-cysteine + Glycine → ADP + Reduced glutathione + H+ + Phosphate  (cytosol)
   Genes: WP_012764175.1

53. Formaldehyde glutathione ligase (spontaneous), EC 4.4.1.22
   Formaldehyde + Reduced glutathione ⇌ Hydroxymethylglutathione  (cytosol)
   Genes: none (spontaneous)

54. Formaldehyde dehydrogenase, EC 1.1.1, 1.1.1.284
   Hydroxymethylglutathione + NAD+ ⇌ S-Formylglutathione + H+ + NADH  (cytosol)
   Genes: WP_015854002.1

55. S-Formylglutathione hydralase, EC 3.1.2.12
   S-Formylglutathione + H2O → Formate + Reduced glutathione + H+  (cytosol)
   Genes: WP_015854003.1

56. Glutathione oxidoreductase, EC 1.8.1.7
   Oxidized glutathione + H+ + NADPH ⇌ 2 Reduced glutathione + NADP+  (cytosol)
   Genes: WP_012763655.1

57. Glutamyl-tRNA synthetase, EC 6.1.1.24
   ATP + L-Glutamate + TRNA (Glu) → AMP + L-Glutamyl-tRNA(Glu) + Diphosphate  (cytosol)
   Genes: WP_015854480.1 or WP_015854502.1

58. Glutamyl-tRNA reductase, EC 1.2.1.70
   L-Glutamyl-tRNA(Glu) + H+ + NADPH → L-Glutamate 1-semialdehyde + NADP+ + TRNA (Glu)  (cytosol)
   Genes: WP_012765465.1

59. Glutamate-1-semialdehyde aminotransferase, EC 5.4.3.8
   L-Glutamate 1-semialdehyde ⇌ 5-Amino-4-oxopentanoate  (cytosol)
   Genes: WP_015854493.1

60. Porphobilinogen synthase, EC 4.2.1.24
   2 5-Amino-4-oxopentanoate → H+ + 2 H2O + Porphobilinogen  (cytosol)
   Genes: WP_015855403.1

61. Hydroxymethylbilane synthase, EC 4.3.1.8
   H2O + 4 Porphobilinogen → Hydroxymethylbilane + 4 Ammonium  (cytosol)
   Genes: WP_012763868.1

62. Uroporphyrinogen-III synthase, EC 4.2.1.75
   Hydroxymethylbilane → H2O + Uroporphyrinogen III  (cytosol)
   Genes: WP_012763867.1

63. Uroporphyrinogen methyltransferase, EC 2.1.1.107
   2 S-Adenosyl-L-methionine + Uroporphyrinogen III → 2 S-Adenosyl-L-homocysteine + Dihydrosirohydrochlorin + H+  (cytosol)
   Genes: WP_012763866.1 or WP_012764489.1 or WP_015854177.1

64. Sirohydrochlorin dehydrogenase (NAD), EC 1.3.1.76
   Dihydrosirohydrochlorin + NAD+ → H+ + NADH + Sirohydrochlorin  (cytosol)
   Genes: WP_012764489.1 or WP_015854177.1

65. Sirohydrochlorin ferrochelatase, EC 4.99.1.4
   Fe2+ + Sirohydrochlorin → 3 H+ + Siroheme  (cytosol)
   Genes: WP_012764489.1 or WP_015854177.1

66. Uroporphyrinogen decarboxylase (uroporphyrinogen III), EC 4.1.1.37
   4 H+ + Uroporphyrinogen III → 4 CO2 + Coproporphyrinogen III  (cytosol)
   Genes: WP_015855364.1

67. Coproporphyrinogen oxidase (O2 required), EC 1.3.3.3
   Coproporphyrinogen III + 2 H+ + O2 → 2 CO2 + 2 H2O + Protoporphyrinogen IX  (cytosol)
   Genes: WP_023638453.1 or WP_023638506.1

68. Protoporphyrinogen oxidase (aerobic), EC 1.3.3.4
   1.5 O2 + Protoporphyrinogen IX → 3 H2O + Protoporphyrin  (cytosol)
   Genes: WP_012765467.1 or WP_015855390.1

69. Ferrochelatase, EC 4.99.1.1
   Fe2+ + Protoporphyrin → 2 H+ + Protoheme  (cytosol)
   Genes: WP_012764647.1

70. Protoporphyrinogen oxidase (anaerobic), EC 1.3.3.4
   3 Fumarate + Protoporphyrinogen IX → Protoporphyrin + 3 Succinate  (cytosol)
   Genes: WP_015855390.1

71. Oxygen Independent coproporphyrinogen-III oxidase, EC 1.3.99.22
   2 S-Adenosyl-L-methionine + Coproporphyrinogen III → 2 CO2 + 2 5'-Deoxyadenosine + 2 L-Methionine + Protoporphyrinogen IX  (cytosol)
   Genes: WP_015855609.1

72. 5'-deoxyadenosine nuclosidase
   5'-Deoxyadenosine + H2O → 5'-deoxyribose + Adenine  (cytosol)
   Genes: WP_015854489.1

73. O-Phospho-4-hydroxy-L-threonine:2-oxoglutarate aminotransferase, EC 2.6.1.52
   L-Glutamate + 2-Oxo-3-hydroxy-4-phosphobutanoate ⇌ 2-Oxoglutarate + O-Phospho-4-hydroxy-L-threonine  (cytosol)
   Genes: WP_015853936.1

74. 2-succinyl-5-enolpyruvyl-6-hydroxy-3-cyclohexene-1-carboxylate synthase, EC 2.2.1.9
   2-Oxoglutarate + H+ + Isochorismate → 2-succinyl-5-enolpyruvyl-6-hydroxy-3-cyclohexene-1-carboxylate + CO2  (cytosol)
   Genes: WP_012764667.1

75. 2-succinyl-6-hydroxy-2,4-cyclohexadiene 1-carboxylate synthase, EC 4.2.99.20
   2-succinyl-5-enolpyruvyl-6-hydroxy-3-cyclohexene-1-carboxylate → 2-Succinyl-6-hydroxy-2,4-cyclohexadiene-1-carboxylate + Pyruvate  (cytosol)
   Genes: WP_012764668.1

76. 4-Hydroxy-L-threonine synthase, EC 4.2.3.1
   H2O + O-Phospho-4-hydroxy-L-threonine → 4-Hydroxy-L-threonine + Phosphate  (cytosol)
   Genes: WP_012764204.1

77. 4-Hydroxy-L-threonine kinase, EC 2.7.1
   4-Hydroxy-L-threonine + ATP → ADP + H+ + O-Phospho-4-hydroxy-L-threonine  (cytosol)
   Genes: WP_012764203.1

78. 4-amino-2-methyl-5-phosphomethylpyrimidine synthetase
   5-amino-1-(5-phospho-D-ribosyl)imidazole + H2O → 4-Amino-2-methyl-5-phosphomethylpyrimidine + 2 Formate + 4 H+  (cytosol)
   Genes: WP_015855366.1

79. Phosphomethylpyrimidine kinase, EC 2.7.4.7
   4-Amino-2-methyl-5-phosphomethylpyrimidine + ATP → 2-Methyl-4-amino-5-hydroxymethylpyrimidine diphosphate + ADP  (cytosol)
   Genes: WP_015854393.1

80. 2-Methyl-4-amino-5-hydroxymethylpyrimidine diphosphatase
   2-Methyl-4-amino-5-hydroxymethylpyrimidine diphosphate + H2O → 4-Amino-2-methyl-5-phosphomethylpyrimidine + H+ + Phosphate  (cytosol)
   Genes: WP_015853759.1 or WP_015855570.1

81. 4-amino-2-methyl-5-phosphomethylpyrimidine synthetase
   5-amino-1-(5-phospho-D-ribosyl)imidazole + H2O + NAD+ → 4-Amino-2-methyl-5-phosphomethylpyrimidine + 2 Formate + 3 H+ + NADH  (cytosol)
   Genes: WP_015855366.1

82. Aspartate 1-decarboxylase, EC 4.1.1.15
   L-Aspartate + H+ → Beta-Alanine + CO2  (cytosol)
   Genes: WP_015854507.1

83. Pantothenate synthase, EC 6.3.2.1
   Beta-Alanine + ATP + (R)-Pantoate → AMP + H+ + (R)-Pantothenate + Diphosphate  (cytosol)
   Genes: WP_015854506.1

84. Pantothenate kinase, EC 2.7.1.33
   ATP + (R)-Pantothenate → D-4'-Phosphopantothenate + ADP + H+  (cytosol)
   Genes: WP_015855387.1

85. Phosphopantothenate-cysteine ligase, EC 6.3.2.5
   D-4'-Phosphopantothenate + CTP + L-Cysteine → N-((R)-4-Phosphopantothenoyl)-L-cysteine + CMP + H+ + Diphosphate  (cytosol)
   Genes: WP_012763798.1

86. Phosphopantothenoylcysteine decarboxylase, EC 4.1.1.36
   N-((R)-4-Phosphopantothenoyl)-L-cysteine + H+ → CO2 + Pantetheine 4'-phosphate  (cytosol)
   Genes: WP_012763798.1

87. Pantetheine-phosphate adenylyltransferase, EC 2.7.7.3
   ATP + H+ + Pantetheine 4'-phosphate → Dephospho-CoA + Diphosphate  (cytosol)
   Genes: WP_012763804.1

88. Dephospho-CoA kinase, EC 2.7.1.24
   ATP + Dephospho-CoA → ADP + CoA + H+  (cytosol)
   Genes: WP_012764292.1

89. L-aspartate oxidase
   L-Aspartate + Ubiquinone-8 → H+ + Iminoaspartate + Ubiquinol-8  (cytosol)
   Genes: WP_015854474.1

90. L-aspartate oxidase, EC 1.5.99
   L-Aspartate + Fumarate → H+ + Iminoaspartate + Succinate  (cytosol)
   Genes: WP_015854474.1

91. L-aspartate oxidase, EC 1.4.3.16
   L-Aspartate + O2 → H+ + Hydrogen peroxide + Iminoaspartate  (cytosol)
   Genes: WP_015854474.1

92. Biotin synthase (ala-L producing)
   L-Cysteine + Dethiobiotin → L-Alanine + Biotin + 2 H+  (cytosol)
   Genes: WP_023638363.1

93. Biotin synthase, EC 2.8.1.6
   Dethiobiotin + 2 Sulfur ⇌ Biotin + Hydrogen sulfide  (cytosol)

94. Biotin synthase, EC 2.8.1.6
   S-Adenosyl-L-methionine + Dethiobiotin + Sulfur → Biotin + 5'-Deoxyadenosine + H+ + L-Methionine  (cytosol)
   Genes: WP_023638363.1

95. Cobinamide adenyltransferase, EC 2.5.1.17
   ATP + Cobinamide + H+ ⇌ Adenosyl cobinamide + Inorganic triphosphate  (cytosol)
   Genes: WP_012765535.1

96. Cob(I)alamin adenosyltransferase, EC 2.5.1.17
   ATP + Cob(I)alamin + H+ ⇌ Adenosylcobalamin + Inorganic triphosphate  (cytosol)
   Genes: WP_012765535.1

97. Cobinamide adenyltransferase
   ATP + Cobinamide + H2O → Adenosyl cobinamide + Phosphate + Diphosphate  (cytosol)
   Genes: WP_012765535.1

98. Cob(I)alamin adenosyltransferase, EC 2.5.1.17
   ATP + Cob(I)alamin + H2O → Adenosylcobalamin + Phosphate + Diphosphate  (cytosol)
   Genes: WP_012765535.1

99. Chorismate pyruvate lyase, EC 4.1.3.40
   Chorismate → 4-Hydroxybenzoate + Pyruvate  (cytosol)
   Genes: WP_015855063.1

100. Cyclic pyranopterin monophosphate synthase, EC 4.1.99.18
   GTP + H2O → Cyclic pyranopterin monophosphate + Diphosphate  (cytosol)
   Genes: WP_015854122.1 and WP_026595187.1

101. Molybdopterin synthase
   Cyclic pyranopterin monophosphate + Cu2+ + 2 MoaD Protein with thiocarboxylate → 5 H+ + 2 MoaD Protein with carboxylate + Molybdopterin  (cytosol)
   Genes: WP_015854120.1 and WP_015854121.1

102. Molybdopterin synthase sulfurylase
   ATP + H+ + MoaD Protein with carboxylate → MoaD Protein with bound AMP + Diphosphate  (cytosol)
   Genes: WP_023638365.1

103. MoaD sulfuration (nadh, assumed)
   IscS with bound sulfur + MoaD Protein with bound AMP + NADH → AMP + IscS sulfur acceptor protein + MoaD Protein with thiocarboxylate + NAD+  (cytosol)
   Genes: WP_015854121.1 and WP_015854433.1

104. ISC Cysteine desulfuration
   L-Cysteine + IscS sulfur acceptor protein → L-Alanine + IscS with bound sulfur  (cytosol)
   Genes: WP_012764134.1 or WP_015854433.1 or WP_015854871.1

105. ISC [2Fe-2S] regeneration
   [2Fe-1S] desulfurated iron-sulfur cluster + IscS with bound sulfur + IscU scaffold protein → 4 H+ + IscS sulfur acceptor protein + IscU with bound [2Fe-2S] cluster  (cytosol)
   Genes: (WP_012764133.1 and WP_012764134.1) or (WP_012764133.1 and WP_015854871.1) or (WP_015854432.1 and WP_015854433.1)

106. ISC [2Fe-2S] Synthesis II
   FADH2 + 2 Fe2+ + 2 IscS with bound sulfur + IscU with bound [2Fe-2S] cluster → FAD + 6 H+ + 2 IscS sulfur acceptor protein + IscU with two bound [2Fe-2S] clusters  (cytosol)
   Genes: (WP_012764133.1 and WP_012764134.1) or (WP_012764133.1 and WP_015854871.1) or (WP_012763870.1 and WP_015854432.1 and WP_015854433.1)

107. ISC [4Fe-4S] Reduction
   FADH2 + 2 H+ + IscU with two bound [2Fe-2S] clusters → FAD + IscU with bound [4Fe-4S] cluster  (cytosol)
   Genes: WP_015854432.1 or (WP_012764133.1 and WP_012764134.1) or (WP_012764133.1 and WP_015854871.1)

108. ISC [4Fe-4S] Transfer
   4 H+ + IscU with bound [4Fe-4S] cluster → [4Fe-4S] iron-sulfur cluster + IscU scaffold protein  (cytosol)
   Genes: (WP_012764133.1 and WP_012764134.1) or (WP_012764133.1 and WP_015854871.1) or (WP_015854431.1 and WP_015854432.1)

109. Iron-sulfur cluster damage (peroxide, spontaneous)
   2 [4Fe-4S] iron-sulfur cluster + 2 H+ + Hydrogen peroxide → 2 [3Fe-4S] damaged iron-sulfur cluster + 2 Fe3+ + 2 H2O  (cytosol)
   Genes: none (spontaneous)

110. Iron-sulfur cluster repair
   [3Fe-4S] damaged iron-sulfur cluster + Fe2+ → [4Fe-4S] iron-sulfur cluster  (cytosol)
   Genes: WP_012764443.1

111. Iron-sulfur cluster damage (nitrous oxide, spontaneous)
   2 [4Fe-4S] iron-sulfur cluster + 2 H+ + 2 Nitric oxide → 2 [3Fe-4S] damaged iron-sulfur cluster + 2 Fe3+ + H2O + Nitrous oxide  (cytosol)
   Genes: none (spontaneous)

112. Fe(III) reduction
   FADH2 + 2 Fe3+ → FAD + 2 Fe2+ + 2 H+  (cytosol)
   Genes: WP_015855400.1

113. Lipoate synthase
   [4Fe-4S] iron-sulfur cluster + 2 S-Adenosyl-L-methionine + H+ + NAD+ + Octanoate (protein bound) → [2Fe-2S] iron-sulfur cluster + 2 5'-Deoxyadenosine + 2 Fe2+ + Lipoate (protein bound) + 2 L-Methionine + NADH  (cytosol)
   Genes: WP_012764708.1

114. Biotin synthase
   [2Fe-2S] iron-sulfur cluster + S-Adenosyl-L-methionine + Dethiobiotin → [2Fe-1S] desulfurated iron-sulfur cluster + Biotin + 5'-Deoxyadenosine + H+ + L-Methionine  (cytosol)
   Genes: WP_023638363.1

115. ISC [2Fe-2S] Transfer
   4 H+ + IscU with bound [2Fe-2S] cluster → [2Fe-2S] iron-sulfur cluster + IscU scaffold protein  (cytosol)
   Genes: (WP_012764133.1 and WP_012764134.1) or (WP_012764133.1 and WP_015854871.1) or (WP_015854431.1 and WP_015854432.1)

116. Molybdopterin adenylyltransferase, EC 2.7.7.75
   ATP + H+ + Molybdopterin → Adenylated molybdopterin + Diphosphate  (cytosol)
   Genes: WP_012764208.1 or WP_015854123.1

117. Bis-molybdenum cofactor synthase
   Molybdenum cofactor + Adenylated molybdopterin → AMP + Bis-molybdenum cofactor + Cu2+  (cytosol)
   Genes: WP_015854141.1

118. Bis-molybdopterin guanine dinucleotide synthase (single GDP)
   Bis-molybdenum cofactor + GTP + H+ → Bis-molybdopterin mono-guanine dinucleotide + Diphosphate  (cytosol)
   Genes: WP_015855616.1 or (WP_015855616.1 and WP_015855617.1)

119. Bis-molybdopterin guanine dinucleotide synthase
   Bis-molybdopterin mono-guanine dinucleotide + GTP + H+ → Bis-molybdopterin guanine dinucleotide + Diphosphate  (cytosol)
   Genes: WP_015855616.1 or (WP_015855616.1 and WP_015855617.1)

120. Molybdenum cofactor synthase
   2 H+ + Molybdate + Adenylated molybdopterin → AMP + Cu2+ + H2O + Molybdenum cofactor  (cytosol)
   Genes: WP_015854141.1

121. 3,4-Dihydroxy-2-butanone-4-phosphate synthase, EC 4.1.99.12
   D-Ribulose 5-phosphate → 3,4-dihydroxy-2-butanone 4-phosphate + Formate + H+  (cytosol)
   Genes: WP_015854849.1

122. Riboflavin synthase, EC 2.5.1.78
   4-(1-D-Ribitylamino)-5-aminouracil + 3,4-dihydroxy-2-butanone 4-phosphate → 6,7-Dimethyl-8-(1-D-ribityl)lumazine + 2 H2O + Phosphate  (cytosol)
   Genes: WP_012765295.1

123. Riboflavin synthase, EC 2.5.1.9
   2 6,7-Dimethyl-8-(1-D-ribityl)lumazine → 4-(1-D-Ribitylamino)-5-aminouracil + Riboflavin  (cytosol)
   Genes: WP_015854576.1

124. Flavin reductase, EC 1.5.1.41
   H+ + NADPH + Riboflavin → NADP+ + Reduced riboflavin  (cytosol)
   Genes: WP_015855400.1 or (WP_012764486.1 and WP_012764487.1)

125. Flavin reductase (NAD), EC 1.5.1.41
   H+ + NADH + Riboflavin → NAD+ + Reduced riboflavin  (cytosol)
   Genes: WP_015855400.1

126. Riboflavin kinase, EC 2.7.1.26
   ATP + Riboflavin → ADP + FMN + H+  (cytosol)
   Genes: WP_012764216.1

127. FMN adenylyltransferase, EC 2.7.7.2
   ATP + FMN + H+ → FAD + Diphosphate  (cytosol)
   Genes: WP_012764216.1

128. FMN reductase, EC 1.5.1.42
   FMN + H+ + NADH → Reduced FMN + NAD+  (cytosol)
   Genes: WP_012765259.1 or WP_015854791.1 or WP_015855400.1

129. FMN reductase, EC 1.5.1.39
   FMN + H+ + NADPH → Reduced FMN + NADP+  (cytosol)
   Genes: WP_012765259.1 or WP_015855400.1 or (WP_012764486.1 and WP_012764487.1)

130. 2,3-dihydroxybenzoylserine hydrolase
   2,3-dihydroxybenzoylserine + H2O → 2,3-Dihydroxybenzoate + L-Serine  (cytosol)

131. 2,3-dihydro-2,3-dihydroxybenzoate dehydrogenase, EC 1.3.1.28
   2,3-Dihydro-2,3-dihydroxybenzoate + NAD+ ⇌ 2,3-Dihydroxybenzoate + H+ + NADH  (cytosol)
   Genes: WP_015854748.1

132. 2,3-dihydroxybenzoate adenylate synthase, EC 2.7.7.58
   2,3-Dihydroxybenzoate + ATP + H+ → (2,3-Dihydroxybenzoyl)adenylate + Diphosphate  (cytosol)
   Genes: WP_015854746.1

133. Enterochelin synthase
   3 (2,3-Dihydroxybenzoyl)adenylate + 3 L-seryl-AMP → 6 AMP + Enterochelin + 9 H+  (cytosol)

134. 2,3-dihydroxybenzoate adenylate synthase, EC 2.7.7.58
   2,3-Dihydroxybenzoate + ATP → (2,3-Dihydroxybenzoyl)adenylate + Diphosphate  (cytosol)
   Genes: WP_015854746.1

135. (L-seryl)adenylate synthase
   ATP + H+ + L-Serine ⇌ Diphosphate + L-seryl-AMP  (cytosol)
   Genes: WP_015854728.1

136. 1-Deoxy-D-xylulose kinase, EC 2.7.1
   ATP + 1-deoxy-D-xylulose → ADP + 1-deoxy-D-xylulose 5-phosphate + H+  (cytosol)
   Genes: WP_012763719.1

137. Erythrose 4-phosphate dehydrogenase, EC 1.2.1.72
   D-Erythrose 4-phosphate + H2O + NAD+ ⇌ 4-Phospho-D-erythronate + 2 H+ + NADH  (cytosol)
   Genes: WP_012764183.1 or WP_012765455.1 or WP_012765580.1

138. Erythronate 4-phosphate (4per) dehydrogenase, EC 1.1.1.290
   4-Phospho-D-erythronate + NAD+ ⇌ H+ + NADH + 2-Oxo-3-hydroxy-4-phosphobutanoate  (cytosol)

139. FAD reductase, EC 1.5.1.45
   FAD + H+ + NADH → FADH2 + NAD+  (cytosol)
   Genes: WP_015854394.1 or WP_015855400.1

140. FAD reductase, EC 1.5.1.45
   FAD + H+ + NADPH → FADH2 + NADP+  (cytosol)
   Genes: WP_012764486.1 and WP_012764487.1

141. GDP diphosphokinase, EC 2.7.6.5
   ATP + GDP → AMP + H+ + Guanosine 3',5'-bis(diphosphate)  (cytosol)
   Genes: WP_012764477.1 or WP_015855595.1

142. Guanosine-3',5'-bis(diphosphate) 3'-diphosphatase, EC 3.1.7.2
   H2O + Guanosine 3',5'-bis(diphosphate) → GDP + Diphosphate  (cytosol)
   Genes: WP_015855595.1

143. Glutathione hydralase (periplasmic), EC 3.4.19, 3.4.19.13
   Reduced glutathione + H2O → Cys-Gly + L-Glutamate  (periplasm)
   Genes: WP_015854166.1

144. GTP cyclohydrolase I, EC 3.5.4.16
   GTP + H2O → 2-Amino-4-hydroxy-6-(erythro-1,2,3-trihydroxypropyl)dihydropteridine triphosphate + Formate + H+  (cytosol)
   Genes: WP_015853997.1

145. Dihydroneopterin triphosphate pyrophosphatase, EC 3.6.1.67
   2-Amino-4-hydroxy-6-(erythro-1,2,3-trihydroxypropyl)dihydropteridine triphosphate + H2O → Dihydroneopterin monophosphate + H+ + Diphosphate  (cytosol)
   Genes: WP_012763882.1 or WP_012764289.1 or WP_015854693.1 or WP_023638323.1

146. Dihydroneopterin monophosphate dephosphorylase, EC 3.6.1.-
   Dihydroneopterin monophosphate + H2O → Dihydroneopterin + Phosphate  (cytosol)
   Genes: WP_012763882.1 or WP_015854693.1 or WP_015854813.1

147. Dihydroneopterin aldolase reversible, EC 4.1.2.25
   Dihydroneopterin ⇌ 6-hydroxymethyl dihydropterin + Glycolaldehyde  (cytosol)
   Genes: WP_012764456.1

148. 6-hydroxymethyl-dihydropterin pyrophosphokinase, EC 2.7.6.3
   6-hydroxymethyl dihydropterin + ATP → 6-hydroxymethyl-dihydropterin pyrophosphate + AMP + H+  (cytosol)
   Genes: WP_015854504.1

149. GTP cyclohydrolase II (25drapp), EC 3.5.4.25
   GTP + 3 H2O → 2,5-Diamino-6-(ribosylamino)-4-(3H)-pyrimidinone 5'-phosphate + Formate + 2 H+ + Diphosphate  (cytosol)
   Genes: WP_012765313.1

150. Diaminohydroxyphosphoribosylaminopryrimidine deaminase (25drapp), EC 3.5.4.26
   2,5-Diamino-6-(ribosylamino)-4-(3H)-pyrimidinone 5'-phosphate + H+ + H2O → 5-Amino-6-(5'-phosphoribosylamino)uracil + Ammonium  (cytosol)
   Genes: WP_015854577.1

151. 5-amino-6-(5-phosphoribosylamino)uracil reductase, EC 1.1.1.193
   5-Amino-6-(5'-phosphoribosylamino)uracil + H+ + NADPH → 5-Amino-6-(5'-phosphoribitylamino)uracil + NADP+  (cytosol)
   Genes: WP_015854577.1

152. Pyrimidine phosphatase, EC 3.1.3.-
   5-Amino-6-(5'-phosphoribitylamino)uracil + H2O → 4-(1-D-Ribitylamino)-5-aminouracil + Phosphate  (cytosol)
   Genes: WP_023638115.1

153. GTP diphosphokinase, EC 2.7.6.5
   ATP + GTP → AMP + Guanosine 3'-diphosphate 5'-triphosphate + H+  (cytosol)
   Genes: WP_012764477.1 or WP_015855115.1

154. Guanosine 3'-diphosphate 5'-triphosphate 3'-diphosphatase, EC 3.1.7.2
   Guanosine 3'-diphosphate 5'-triphosphate + H2O → GTP + Diphosphate  (cytosol)
   Genes: WP_015855595.1

155. Guanosine-5'-triphosphate,3'-diphosphate diphosphatase, EC 3.6.1.40
   Guanosine 3'-diphosphate 5'-triphosphate + H2O → H+ + Phosphate + Guanosine 3',5'-bis(diphosphate)  (cytosol)
   Genes: WP_012763841.1 or WP_015854356.1

156. Hydroxyethylthiazole kinase, EC 2.7.1.50
   4-Methyl-5-(2-hydroxyethyl)-thiazole + ATP → 4-Methyl-5-(2-phosphoethyl)-thiazole + ADP + H+  (cytosol)
   Genes: WP_015854394.1

157. Hydroxymethylpyrimidine kinase (ATP), EC 2.7.1.49
   4-Amino-5-hydroxymethyl-2-methylpyrimidine + ATP → 4-Amino-2-methyl-5-phosphomethylpyrimidine + ADP + H+  (cytosol)
   Genes: WP_012765309.1 or WP_015854393.1 or WP_015854853.1

158. Isochorismate synthase, EC 5.4.4.2
   Chorismate ⇌ Isochorismate  (cytosol)
   Genes: WP_012764666.1 or WP_012765107.1

159. Isochorismatase, EC 3.3.2.1
   H2O + Isochorismate → 2,3-Dihydro-2,3-dihydroxybenzoate + Pyruvate  (cytosol)
   Genes: WP_012765105.1 or WP_015854747.1

160. Lipoate-ATP adenylate transferase, EC 2.7.7.63
   ATP + Lipoate → Lipoyl-AMP + Diphosphate  (cytosol)
   Genes: WP_012765243.1

161. Lipoyl-adenylate protein ligase
   Lipoyl-AMP → AMP + Lipoate (protein bound)  (cytosol)
   Genes: WP_012765243.1

162. Lipoyl(octanoyl) transferase
   H+ + Octanoyl-ACP (n-C8:0ACP) → Acyl carrier protein + Octanoate (protein bound)  (cytosol)
   Genes: WP_035050052.1

163. 3-methyl-2-oxobutanoate hydroxymethyltransferase, EC 2.1.2.11
   3-Methyl-2-oxobutanoate + H2O + 5,10-Methylenetetrahydrofolate → 2-Dehydropantoate + 5,6,7,8-Tetrahydrofolate  (cytosol)
   Genes: WP_015854505.1

164. 2-dehydropantoate 2-reductase, EC 1.1.1.169
   2-Dehydropantoate + H+ + NADPH → NADP+ + (R)-Pantoate  (cytosol)
   Genes: WP_015854567.1 or WP_015855415.1 or WP_035049446.1

165. NAD diphosphatase, EC 3.6.1.9
   H2O + NAD+ → AMP + 2 H+ + NMN  (cytosol)
   Genes: WP_012764463.1 or WP_015855365.1

166. Nicotinamide-nucleotide adenylyltransferase, EC 2.7.7.18
   ATP + H+ + NMN → NAD+ + Diphosphate  (cytosol)
   Genes: WP_015855129.1 or WP_035049473.1

167. NAD kinase, EC 2.7.1.23
   ATP + NAD+ → ADP + H+ + NADP+  (cytosol)
   Genes: WP_015854880.1

168. NAD nucleosidase, EC 3.5.1.-
   H2O + NAD+ → ADPribose + H+ + Nicotinamide  (cytosol)

169. Nicotinamidase, EC 3.5.1.19
   H2O + Nicotinamide → Nicotinate + Ammonium  (cytosol)
   Genes: WP_012765077.1 or WP_012765577.1

170. Nicotinic acid mononucleotide pyrophosphorylase, EC 6.3.4.21
   ATP + H2O + Nicotinate + 5-Phospho-alpha-D-ribose 1-diphosphate → ADP + Nicotinate D-ribonucleotide + Phosphate + Diphosphate  (cytosol)
   Genes: WP_012765253.1

171. NAD synthase (nh3), EC 6.3.1.5
   ATP + Deamino-NAD+ + Ammonium → AMP + H+ + NAD+ + Diphosphate  (cytosol)
   Genes: WP_015853742.1

172. Nmn hydrolysis, EC 3.1.3.5
   H2O + NMN → Phosphate + N Ribosylnicotinamide C11H15N2O5  (extracellular space)
   Genes: WP_012764485.1 or WP_012764487.1

173. Octanoate non-lipoylated apo domain ligase
   ATP + H+ + Octanoate (n-C8:0) → AMP + Octanoate (protein bound) + Diphosphate  (cytosol)
   Genes: WP_012765243.1

174. Pyridoxamine kinase, EC 2.7.1.35
   ATP + Pyridoxamine → ADP + H+ + Pyridoxamine 5'-phosphate  (cytosol)
   Genes: WP_012765309.1

175. Ribosylnicotinamide kinase, EC 2.7.1.22
   ATP + N Ribosylnicotinamide C11H15N2O5 → ADP + H+ + NMN  (cytosol)
   Genes: WP_015855129.1

176. Thiamine kinase, EC 2.7.1.89
   ATP + Thiamin → ADP + H+ + Thiamin monophosphate  (cytosol)
   Genes: WP_012765219.1